Menaquinone biosynthesis in Kribbella antibiotica

Class: Quinol/quinone metabolism. Proteins placed by automatic annotation (unreviewed entries).

Sub-pathway: menaquinol from 1,4-dihydroxy-2-naphthoate
Step 1 of 2: 1,4-dihydroxy-2-naphthoate polyprenyltransferase (EC 2.5.1.74). Genes: menA (E1263_39175, A0A4R4YJV5)
  an all-trans-polyprenyl diphosphate + 1,4-dihydroxy-2-naphthoate + H(+) = a 2-demethylmenaquinol + CO2 + diphosphate [RHEA:26478]
Step 2 of 2: demethylmenaquinone methyltransferase (EC 2.1.1.163). Genes: menG (E1263_24305, A0A4V2YP85)
  a 2-demethylmenaquinol + S-adenosyl-L-methionine = a menaquinol + S-adenosyl-L-homocysteine + H(+) [RHEA:42640]

Not placed at a step:
Member: o-succinylbenzoate synthase (EC 4.2.1.113). Genes: menC (E1263_39185, A0A4R4YJW8), menC (E1263_29190, A0A4R4Z303)
  (1R,6R)-6-hydroxy-2-succinyl-cyclohexa-2,4-diene-1-carboxylate = 2-succinylbenzoate + H2O [RHEA:10196]
Member: 2-succinyl-5-enolpyruvyl-6-hydroxy-3-cyclohexene-1-carboxylic-acid synthase (EC 2.2.1.9). Genes: menD (E1263_39190, A0A4R4YLX8)
  isochorismate + 2-oxoglutarate + H(+) = 5-enolpyruvoyl-6-hydroxy-2-succinyl-cyclohex-3-ene-1-carboxylate + CO2 [RHEA:25593]
Member: 1,4-dihydroxy-2-naphthoyl-CoA synthase (EC 4.1.3.36). Genes: menB (E1263_35215, A0A4V2YLR5)
  2-succinylbenzoyl-CoA + H(+) = 1,4-dihydroxy-2-naphthoyl-CoA + H2O [RHEA:26562]
Other members. Genes: menC (E1263_33830, A0A4R4YRY6), menC (E1263_31220, A0A4R4YXI8)
